Archaeal ribosomal proteins in Candidatus Methanoliparum sp. LAM-1

Genome GCF_020885915.1 (Euryarchaeota); 23 of 33 orthologous groups present.

- Rpl7Ae, Ribosomal protein L7Ae (RNA K-turn-binding protein) (COG1358): LPC15_RS02775 (WP_229235191.1, 122 aa)
- RPP1A, Ribosomal protein L12E/L44/L45/RPP1/RPP2 (COG2058): LPC15_RS04960 (WP_229234272.1, 105 aa)
- RPL15A, Ribosomal protein L15E (COG1632): LPC15_RS05895 (WP_229234443.1, 198 aa)
- RPL18A, Ribosomal protein L18E (COG1727): LPC15_RS00475 (WP_229234751.1, 120 aa)
- RPL19A, Ribosomal protein L19E (COG2147): LPC15_RS00400 (WP_229234738.1, 155 aa)
- RPL21A, Ribosomal protein L21E (COG2139): LPC15_RS02225 (WP_229235087.1, 95 aa)
- RPL30E, Ribosomal protein L30E (COG1911): LPC15_RS04720 (WP_229234228.1, 90 aa)
- RPL31A, Ribosomal protein L31E (COG2097): LPC15_RS00875 (WP_229234828.1, 88 aa)
- Rpl32e, Ribosomal protein L32E (COG1717): LPC15_RS00395 (WP_229234737.1, 132 aa)
- RPL43A, Ribosomal protein L37AE/L43A (COG1997): LPC15_RS05935 (WP_229234451.1, 84 aa)
- RPL39, Ribosomal protein L39E (COG2167): LPC15_RS00880 (WP_229234829.1, 50 aa)
- RPL40A, Ribosomal protein L40E (COG1552): LPC15_RS02985 (WP_229235232.1, 48 aa)
- RPL42A, Ribosomal protein L44E (COG1631): LPC15_RS05820 (WP_229234428.1, 90 aa)
- RPS3A, Ribosomal protein S3AE (COG1890): LPC15_RS06455 (WP_229234549.1, 211 aa)
- RPS4A, Ribosomal protein S4E (COG1471): LPC15_RS00370 (WP_229234732.1, 232 aa)
- RPS6A, Ribosomal protein S6E (S10) (COG2125): LPC15_RS02755 (WP_229235187.1, 127 aa)
- RPS8A, Ribosomal protein S8E (COG2007): LPC15_RS02635 (WP_229235164.1, 125 aa)
- RPS17A, Ribosomal protein S17E (COG1383): LPC15_RS00915 (WP_229234835.1, 74 aa)
- RPS19A, Ribosomal protein S19E (S16A) (COG2238): LPC15_RS00895 (WP_229234832.1, 150 aa)
- RPS24A, Ribosomal protein S24E (COG2004): LPC15_RS01540 (WP_229234951.1, 89 aa)
- RPS27ae, Ribosomal protein S27AE (COG1998): LPC15_RS01545 (WP_229234952.1, 51 aa)
- RPS27A, Ribosomal protein S27E (COG2051): LPC15_RS05825 (WP_229234429.1, 55 aa)
- RPS28A, Ribosomal protein S28E/S33 (COG2053): LPC15_RS02770 (WP_229235190.1, 69 aa)
Not found in this genome: RPL13 (COG4352), RPL14A (COG2163), RPL20A (COG2157), RPL24A (COG2075), RPL34A (COG2174), Rpl35A (COG2451), RPL37A (COG2126), RPS25 (COG4901), RPS26B (COG4830), RPS30 (COG4919)
